Fatty acid biosynthesis in Maribacter ulvicola

Class: Lipid metabolism. Proteins placed by automatic annotation (unreviewed entries).

Member: beta-ketoacyl-[acyl-carrier-protein] synthase III (EC 2.3.1.180). Genes: fabH (SAMN05421797_101337, A0A1N6P9J3), fabH (SAMN05421797_105199, A0A1N6XP67)
  malonyl-[ACP] + acetyl-CoA + H(+) = 3-oxobutanoyl-[ACP] + CO2 + CoA [RHEA:12080]
Member: 3-oxoacyl-[acyl-carrier-protein] reductase (EC 1.1.1.100). Genes: SAMN05421797_107113 (A0A1N6YS75)
  a (3R)-hydroxyacyl-[ACP] + NADP(+) = a 3-oxoacyl-[ACP] + NADPH + H(+) [RHEA:17397]
Member: beta-ketoacyl-[acyl-carrier-protein] synthase I (EC 2.3.1.41); beta-ketoacyl-[acyl-carrier-protein] synthase II (EC 2.3.1.179). Genes: SAMN05421797_101287 (A0A1N6P5Q5)
  a fatty acyl-[ACP] + malonyl-[ACP] + H(+) = a 3-oxoacyl-[ACP] + holo-[ACP] + CO2 [RHEA:22836]
  (9Z)-hexadecenoyl-[ACP] + malonyl-[ACP] + H(+) = 3-oxo-(11Z)-octadecenoyl-[ACP] + holo-[ACP] + CO2 [RHEA:55040]
Other members. Genes: acpP (SAMN05421797_101288, A0A1N6P5H5), SAMN05421797_101336 (A0A1N6P9Q5)
